A KEGG organism pathway
Organism: Tunturiibacter psychrotolerans (Prokaryotes > Bacteria > Acidobacteriota > Tunturiibacter)
Genes are placed on KEGG's reference pathway by orthology. The organism may not use every step.
Only part of this genome's gene assignments is listed here.

## Reactions
- L-Tyrosine => L-Tyrosyl-tRNA(Tyr). ATP + L-Tyrosine + tRNA(Tyr) <=> AMP + Diphosphate + L-Tyrosyl-tRNA(Tyr) (R02918, EC 6.1.1.1). Catalysed by tyrosyl-tRNA synthetase: tyrS (RBB77_04120).
- L-Alanine => L-Alanyl-tRNA. ATP + L-Alanine + tRNA(Ala) <=> AMP + Diphosphate + L-Alanyl-tRNA (R03038, EC 6.1.1.7). Catalysed by alanyl-tRNA synthetase: alaS (RBB77_05615).
- L-Arginine => L-Arginyl-tRNA(Arg). ATP + L-Arginine + tRNA(Arg) <=> AMP + Diphosphate + L-Arginyl-tRNA(Arg) (R03646, EC 6.1.1.19). Catalysed by arginyl-tRNA synthetase: RBB77_14540.
- L-Asparagine => L-Asparaginyl-tRNA(Asn). ATP + L-Asparagine + tRNA(Asn) <=> AMP + Diphosphate + L-Asparaginyl-tRNA(Asn) (R03648, EC 6.1.1.22). Catalysed by asparaginyl-tRNA synthetase: asnS (RBB77_04060).
- L-Asparaginyl-tRNA(Asn) => L-Aspartyl-tRNA(Asn). L-Asparaginyl-tRNA(Asn) + L-Glutamate + Orthophosphate + ADP <=> L-Aspartyl-tRNA(Asn) + L-Glutamine + ATP + H2O (R04212, EC 6.3.5.6). Catalysed by aspartyl-tRNA(Asn)/glutamyl-tRNA(Gln) amidotransferase subunit A: RBB77_17860; aspartyl-tRNA(Asn)/glutamyl-tRNA(Gln) amidotransferase subunit B: gatB (RBB77_04755); aspartyl-tRNA(Asn)/glutamyl-tRNA(Gln) amidotransferase subunit C: gatC (RBB77_05370).
- L-Cysteine => L-Cysteinyl-tRNA(Cys). ATP + L-Cysteine + tRNA(Cys) <=> AMP + Diphosphate + L-Cysteinyl-tRNA(Cys) (R03650, EC 6.1.1.16). Catalysed by cysteinyl-tRNA synthetase: cysS (RBB77_22725).
- Glutaminyl-tRNA => L-Glutamyl-tRNA(Gln). Glutaminyl-tRNA + L-Glutamate + Orthophosphate + ADP <=> L-Glutamyl-tRNA(Gln) + L-Glutamine + ATP + H2O (R03905, EC 6.3.5.7). Catalysed by aspartyl-tRNA(Asn)/glutamyl-tRNA(Gln) amidotransferase subunit A: RBB77_17860; aspartyl-tRNA(Asn)/glutamyl-tRNA(Gln) amidotransferase subunit B: gatB; aspartyl-tRNA(Asn)/glutamyl-tRNA(Gln) amidotransferase subunit C: gatC.
- Glycine => Glycyl-tRNA(Gly). ATP + Glycine + tRNA(Gly) <=> AMP + Diphosphate + Glycyl-tRNA(Gly) (R03654, EC 6.1.1.14). Catalysed by glycyl-tRNA synthetase beta chain: glyS (RBB77_19810).
- L-Histidine => L-Histidyl-tRNA(His). ATP + L-Histidine + tRNA(His) <=> AMP + Diphosphate + L-Histidyl-tRNA(His) (R03655, EC 6.1.1.21). Catalysed by histidyl-tRNA synthetase: hisS (RBB77_00635).
- L-Isoleucine => L-Isoleucyl-tRNA(Ile). ATP + L-Isoleucine + tRNA(Ile) <=> AMP + Diphosphate + L-Isoleucyl-tRNA(Ile) (R03656, EC 6.1.1.5). Catalysed by isoleucyl-tRNA synthetase: ileS (RBB77_15330).
- L-Leucine => L-Leucyl-tRNA. ATP + L-Leucine + tRNA(Leu) <=> AMP + Diphosphate + L-Leucyl-tRNA (R03657, EC 6.1.1.4). Catalysed by leucyl-tRNA synthetase: leuS (RBB77_07090).
- L-Lysine => L-Lysyl-tRNA. ATP + L-Lysine + tRNA(Lys) <=> AMP + Diphosphate + L-Lysyl-tRNA (R03658, EC 6.1.1.6). Catalysed by lysyl-tRNA synthetase, class II: RBB77_16350.
- L-Methionine => L-Methionyl-tRNA. ATP + L-Methionine + tRNA(Met) <=> AMP + Diphosphate + L-Methionyl-tRNA (R03659, EC 6.1.1.10). Catalysed by methionyl-tRNA synthetase: metG (RBB77_19595).
- L-Methionyl-tRNA + 10-Formyltetrahydrofolate <=> Tetrahydrofolate + N-Formylmethionyl-tRNA (R03940, EC 2.1.2.9). Catalysed by methionyl-tRNA formyltransferase: fmt (RBB77_08715).
- L-Phenylalanine => L-Phenylalanyl-tRNA(Phe). ATP + L-Phenylalanine + tRNA(Phe) <=> AMP + Diphosphate + L-Phenylalanyl-tRNA(Phe) (R03660, EC 6.1.1.20). Catalysed by phenylalanyl-tRNA synthetase alpha chain: pheS (RBB77_00145); phenylalanyl-tRNA synthetase beta chain: pheT (RBB77_00100).
- L-Proline => L-Prolyl-tRNA(Pro). ATP + L-Proline + tRNA(Pro) <=> AMP + Diphosphate + L-Prolyl-tRNA(Pro) (R03661, EC 6.1.1.15). Catalysed by prolyl-tRNA synthetase: RBB77_15450.
- L-Serine => L-Seryl-tRNA(Ser). ATP + L-Serine + tRNA(Ser) <=> AMP + Diphosphate + L-Seryl-tRNA(Ser) (R03662, EC 6.1.1.11). Catalysed by seryl-tRNA synthetase: serS (RBB77_15730).
- L-Threonine => L-Threonyl-tRNA(Thr). ATP + L-Threonine + tRNA(Thr) <=> AMP + Diphosphate + L-Threonyl-tRNA(Thr) (R03663, EC 6.1.1.3). Catalysed by threonyl-tRNA synthetase: thrS (RBB77_02835).
- L-Tryptophan => L-Tryptophanyl-tRNA(Trp). ATP + L-Tryptophan + tRNA(Trp) <=> AMP + Diphosphate + L-Tryptophanyl-tRNA(Trp) (R03664, EC 6.1.1.2). Catalysed by tryptophanyl-tRNA synthetase: trpS (RBB77_22610).
- L-Aspartate => L-Aspartyl-tRNA(Asp). tRNA(Asp) + L-Aspartate + ATP <=> L-Aspartyl-tRNA(Asp) + Diphosphate + AMP (R05577, EC 6.1.1.12). Catalysed by aspartyl-tRNA synthetase: aspS (RBB77_00630).
- L-Glutamate => L-Glutamyl-tRNA(Glu). tRNA(Glu) + L-Glutamate + ATP <=> L-Glutamyl-tRNA(Glu) + Diphosphate + AMP (R05578, EC 6.1.1.17). Catalysed by glutamyl-tRNA synthetase: gltX (RBB77_15400).
- L-Serine => L-Seryl-tRNA(Sec). ATP + L-Serine + tRNA(Sec) <=> AMP + Diphosphate + L-Seryl-tRNA(Sec) (R08218, EC 6.1.1.11). Catalysed by seryl-tRNA synthetase: serS.

## Other genes on the map
- RBB77_18255: tRNA-Asn [K14220]
- RBB77_05770: tRNA-His [K14226]
- RBB77_19260: tRNA-Tyr [K14236]

The pathway described above: Aminoacyl-tRNA biosynthesis - Tunturiibacter psychrotolerans
KEGG pathway tpsc00970
Class: Genetic Information Processing > Translation
